Glycerolipid metabolism in Leptotrichia sp. oral taxon 212
Subsystem of KBase model GCF_001274535.1, a genome-scale metabolic model of Leptotrichia sp. oral taxon 212. It holds 3 reactions and 3 genes.
The model file names no subsystems; reactions are grouped by the subsystem or pathway that their identifiers have in BiGG, VMH, KEGG or MetaCyc, so a group may be only a fragment of its pathway.

1. ATP:glycerol 3-phosphotransferase (rxn00615_c0), EC 2.7.1.30
   ATP + Glycerol <=> ADP + H+ + Glycerol-3-phosphate  (cytosol)
   Genes: AMK43_RS09010
   KEGG R00847

2. Glycerol:NAD+ oxidoreductase (rxn00763_c0), EC 1.1.1.-, 1.1.1.1, 1.1.1.21
   NAD + Glycerol <=> NADH + H+ + D-Glyceraldehyde  (cytosol)
   Genes: AMK43_RS07020
   KEGG R01036

3. ATP:glycerone phosphotransferase (rxn00744_c0), EC 2.7.1.29
   ATP + Glycerone <=> ADP + H+ + Glycerone-phosphate  (cytosol)
   Genes: AMK43_RS08550
   KEGG R01011

Genes: AMK43_RS09010, AMK43_RS07020, AMK43_RS08550